Glutathione metabolism - Sinorhizobium sojae
KEGG pathway esj00480
Organism: Sinorhizobium sojae (Prokaryotes > Bacteria > Alphaproteobacteria > Sinorhizobium)
The steps and any description are KEGG's general ones. This genome's genes are matched to them by orthology.
Class: Metabolism > Metabolism of other amino acids

## Glutathione biosynthesis, glutamate => glutathione (module M00118, complete in this genome)
(1) L-Glutamate => gamma-L-Glutamyl-L-cysteine. ATP + L-Glutamate + L-Cysteine <=> ADP + Orthophosphate + gamma-L-Glutamyl-L-cysteine (R00894, EC 6.3.2.2). Catalysed by glutamate---cysteine ligase: SJ05684_c03740.
(2) gamma-L-Glutamyl-L-cysteine => Glutathione. ATP + gamma-L-Glutamyl-L-cysteine + Glycine <=> ADP + Orthophosphate + Glutathione (R00497, EC 6.3.2.3). Catalysed by glutathione synthase: SJ05684_c36770, SJ05684_b46050.

## Further reactions
- 5-Oxoproline => L-Glutamate. ATP + 5-Oxoproline + 2 H2O <=> ADP + Orthophosphate + L-Glutamate (R00251, EC 3.5.2.9). Catalysed by 5-oxoprolinase (ATP-hydrolysing) subunit A: SJ05684_b54520, SJ05684_b56460.
- NADPH + Glutathione disulfide => NADP+ + Glutathione. 2 Glutathione + NADP+ <=> Glutathione disulfide + NADPH + H+ (R00115, EC 1.8.1.7). Catalysed by glutathione reductase (NADPH): SJ05684_c17570.
- Glutathione => Cys-Gly + L-Glutamate. Glutathione + H2O <=> Cys-Gly + L-Glutamate (R00494, EC 3.4.19.13). Catalysed by gamma-glutamyltranspeptidase / glutathione hydrolase: SJ05684_b43740, SJ05684_c27170, SJ05684_b52400.
- Cys-Gly => Glycine + L-Cysteine. Cys-Gly + H2O <=> L-Cysteine + Glycine (R00899, EC 3.4.11.1, 3.4.11.2). Catalysed by leucyl aminopeptidase: SJ05684_c07980; aminopeptidase N: SJ05684_c06580.
- Glutathione + L-Amino acid => (5-L-Glutamyl)-L-amino acid + Cys-Gly. Glutathione + L-Amino acid <=> Cys-Gly + (5-L-Glutamyl)-L-amino acid (R01262, EC 2.3.2.2). Catalysed by gamma-glutamyltranspeptidase / glutathione hydrolase: SJ05684_b43740, SJ05684_c27170, SJ05684_b52400.
- RX + Glutathione => R-S-Glutathione. RX + Glutathione <=> Halide + R-S-Glutathione (R03522, EC 2.5.1.18). Catalysed by glutathione S-transferase: SJ05684_c22090, SJ05684_c18010, SJ05684_b45670, SJ05684_b43900, SJ05684_c05790, SJ05684_c05820, SJ05684_c08180, SJ05684_c32960, SJ05684_b49360, SJ05684_b56910, SJ05684_c20920, SJ05684_c19610, SJ05684_c36340, SJ05684_c36640.
- R-S-Glutathione => R-S-Cysteinylglycine + L-Glutamate. R-S-Glutathione + H2O <=> R-S-Cysteinylglycine + L-Glutamate (R03916, EC 2.3.2.2). Catalysed by gamma-glutamyltranspeptidase / glutathione hydrolase: SJ05684_b43740, SJ05684_c27170, SJ05684_b52400.
- R-S-Cysteinylglycine => S-Substituted L-cysteine + Glycine. R-S-Cysteinylglycine + H2O <=> S-Substituted L-cysteine + Glycine (R04951, EC 3.4.11.1, 3.4.11.2). Catalysed by leucyl aminopeptidase: SJ05684_c07980; aminopeptidase N: SJ05684_c06580.
- Glutathione <=> Cys-Gly + 5-Oxoproline (R11861, EC 4.3.2.7). Catalysed by glutathione-specific gamma-glutamylcyclotransferase: SJ05684_c26760.
- Glutathione => Glutathione disulfide. 2 Glutathione + ROOH <=> Glutathione disulfide + H2O + ROH (R12578, EC 1.11.1.27). Catalysed by glutaredoxin/glutathione-dependent peroxiredoxin: SJ05684_c05210.
- NADP+ => NADPH. Isocitrate + NADP+ <=> 2-Oxoglutarate + CO2 + NADPH + H+ (R00267, EC 1.1.1.42). Catalysed by isocitrate dehydrogenase: SJ05684_c16760.
- NADP+ => NADPH. 6-Phospho-D-gluconate + NADP+ <=> D-Ribulose 5-phosphate + CO2 + NADPH + H+ (R01528, EC 1.1.1.44). Catalysed by 6-phosphogluconate dehydrogenase: SJ05684_c18920.
- NADP+ => NADPH. beta-D-Glucose 6-phosphate + NADP+ <=> D-Glucono-1,5-lactone 6-phosphate + NADPH + H+ (R02736, EC 1.1.1.363, 1.1.1.49). Catalysed by glucose-6-phosphate 1-dehydrogenase: SJ05684_c02960.
- L-Ornithine => Putrescine. L-Ornithine <=> Putrescine + CO2 (R00670, EC 4.1.1.17). Catalysed by ornithine decarboxylase: SJ05684_c28930.

## Other genes on the map
- SJ05684_c34850: Peptidase

## Modules complete in this genome
- Glutathione biosynthesis, glutamate => glutathione (M00118)
